Organism: Papaver somniferum

Inferred computationally, by protein orthology, from the curated rice pathway; names of forms and residue numbers follow that pathway's proteins.

Steps, following the curated links (steps without a link are placed after those that make their inputs):

Reaction 1: UDP-N-acetylmuramoylalanine--D-glutamate ligase
Equation: UDP-N-acetylmuramoyl-L-alanine + D-Glu + ATP → UDP-N-acetylmuramoyl-L-alanyl-D-glutamate + Pi + ADP
Compartment: cytosol
Catalyst: Homologues of Mur ligase family protein (LOC_OS10G40130.1), UDP-N-acetylmuramoylalanine-D-glutamate ligase activity (EC 6.3.2.9)
Where:
  D-Glu = D-glutamic acid
  UDP-N-acetylmuramoyl-L-alanyl-D-glutamate = UDP-N-acetylmuramoyl-L-alanyl-D-glutamic acid
  Homologues of Mur ligase family protein (LOC_OS10G40130.1) = any of LOC113274533, LOC113306787
Leads to: step 2

Reaction 2: UDP-N-acetylmuramoylalanyl-D-glutamate--2,6-diaminopimelate ligase
Equation: UDP-N-acetylmuramoyl-L-alanyl-D-glutamate + meso-diaminopimelate + ATP → UDP-N-acetylmuramoyl-L-alanyl-D-glutamyl-meso-2,6-diaminoheptanedioate + Pi + ADP
Compartment: cytosol
Catalyst: Homologues of Mur ligase family protein (LOC_OS10G40130.1), UDP-N-acetylmuramoylalanine-D-glutamate ligase activity (EC 6.3.2.9)
Where:
  meso-diaminopimelate = meso-2,6-diaminopimelic acid
  UDP-N-acetylmuramoyl-L-alanyl-D-glutamyl-meso-2,6-diaminoheptanedioate = UDP-N-acetylmuramoyl-L-alanyl-D-gamma-glutamyl-meso-2,6-diaminoheptanedioic acid
Leads to: step 4

Reaction 3: D-alanine--D-alanine ligase
Equation: 2 D-Ala [cytosol] + ATP [cytosol] → D-alanyl-D-alanine [cytoplasm] + Pi [cytosol] + ADP [cytosol]
Catalyst: Homologues of phosphoribosylaminoimidazole carboxylase (LOC_OS01G10280.1) [cytosol], D-alanine-D-alanine ligase activity (EC 6.3.2.4)
Where:
  D-Ala = D-alanine
  Homologues of phosphoribosylaminoimidazole carboxylase (LOC_OS01G10280.1) = any of LOC113289538, LOC113305505, LOC113297995, LOC113359473, LOC113356177
Leads to: step 4

Reaction 4: UDP-N-acetylmuramoylalanyl-D-glutamyl-2,6-diaminopimelate--D-alanyl- D-alanine ligase
Equation: UDP-N-acetylmuramoyl-L-alanyl-D-glutamyl-meso-2,6-diaminoheptanedioate [cytosol] + D-alanyl-D-alanine [cytoplasm] + ATP [cytosol] → a UDP-N-acetylmuramoyl-pentapeptide [cytosol] + Pi [cytosol] + ADP [cytosol]
Catalyst: Homologues of Mur ligase family protein (LOC_OS10G40130.1) [cytosol], UDP-N-acetylmuramoylalanine-D-glutamate ligase activity (EC 6.3.2.9)

Reaction 5: UDP-N-acetylglucosamine 1-carboxyvinyltransferase
Equation: UDP-GlcNAc + PEP → UDP-GlcNAc-enolpyruvate + Pi
Compartment: cytosol
Catalyst: Homologues of UDP-N-acetylglucosamine transferase subunit ALG13 (LOC_OS02G26814.1), UDP-N-acetylglucosamine 1-carboxyvinyltransferase activity (EC 2.5.1.7)
Where:
  UDP-GlcNAc = UDP-N-acetyl-alpha-D-glucosamine(2-)
  PEP = phosphonatoenolpyruvate
  UDP-GlcNAc-enolpyruvate = UDP-N-acetyl-3-O-(1-carboxyvinyl)-D-glucosamine
  Homologues of UDP-N-acetylglucosamine transferase subunit ALG13 (LOC_OS02G26814.1) = any of LOC113299594, LOC113303366

Genes (9): LOC113274533, LOC113289538, LOC113297995, LOC113299594, LOC113303366, LOC113305505, LOC113306787, LOC113356177, LOC113359473

Name of the pathway: Peptidoglycan biosynthesis I
Plant Reactome R-PSO-1119436

Parent pathway: Carbohydrate metabolism